Organism: Atractosteus spatula. Proteins placed by automatic annotation (unreviewed entries).

Sub-pathway: S-adenosyl-L-methionine from L-methionine
Step 1 of 1: methionine adenosyltransferase (EC 2.5.1.6). Genes: Mat2a_0 (GTO95_0013837, A0A8J7NFP0), Mat1a (GTO95_0011303, A0A8J7P0T9)
  L-methionine + ATP + H2O = S-adenosyl-L-methionine + phosphate + diphosphate [RHEA:21080]

Not placed at a step:
Other members. Genes: Mat2b (GTO95_0013527, A0A8J7NT69)

Pathway: S-adenosyl-L-methionine biosynthesis (amino-acid biosynthesis) in Atractosteus spatula.
